Urate degradation in Aspergillus oryzae RIB40

Class: Purine metabolism. Proteins placed by automatic annotation (unreviewed entries).

Sub-pathway: (S)-allantoin from urate
Step 1 of 3: factor independent urate hydroxylase (EC 1.7.3.3). Genes: AO090011000588 (Q2U050)
  urate + O2 + H2O = 5-hydroxyisourate + H2O2 [RHEA:21368]
